UDP-alpha-D-glucuronate biosynthesis in Mycoavidus cysteinexigens

Class: Nucleotide-sugar biosynthesis. Proteins placed by automatic annotation (unreviewed entries).

Sub-pathway: UDP-alpha-D-glucuronate from UDP-alpha-D-glucose
Step 1 of 1: UDP-glucose 6-dehydrogenase (EC 1.1.1.22). Genes: MCB1EB_1752 (A0A2Z6EWT0)
  UDP-alpha-D-glucose + 2 NAD(+) + H2O = UDP-alpha-D-glucuronate + 2 NADH + 3 H(+) [RHEA:23596]
